Protein biosynthesis > ribosome biogenesis > large ribosomal subunit (LSU) > LSU processome > pre-60S ribosomal subunit nuclear assembly > PES-BOP1-WDR12 (PeBoW) complex
Panicum hallii, MapMan bin assignment (PLAZA 5.0)

Identifier: 17.1.2.2.1.10
Parent bin: Protein biosynthesis > ribosome biogenesis > large ribosomal subunit (LSU) > LSU processome > pre-60S ribosomal subunit nuclear assembly
Child terms with annotated genes: Protein biosynthesis > ribosome biogenesis > large ribosomal subunit (LSU) > LSU processome > pre-60S ribosomal subunit nuclear assembly > PES-BOP1-WDR12 (PeBoW) complex > component PES (1); Protein biosynthesis > ribosome biogenesis > large ribosomal subunit (LSU) > LSU processome > pre-60S ribosomal subunit nuclear assembly > PES-BOP1-WDR12 (PeBoW) complex > component BOP1 (2); Protein biosynthesis > ribosome biogenesis > large ribosomal subunit (LSU) > LSU processome > pre-60S ribosomal subunit nuclear assembly > PES-BOP1-WDR12 (PeBoW) complex > component WDR12 (1)

Protein biosynthesis > ribosome biogenesis > large ribosomal subunit (LSU) > LSU processome > pre-60S ribosomal subunit nuclear assembly > PES-BOP1-WDR12 (PeBoW) complex > component PES (1):
- Pahal.9G126400

Protein biosynthesis > ribosome biogenesis > large ribosomal subunit (LSU) > LSU processome > pre-60S ribosomal subunit nuclear assembly > PES-BOP1-WDR12 (PeBoW) complex > component BOP1 (2):
- Pahal.6G188400
- Pahal.2G112600

Protein biosynthesis > ribosome biogenesis > large ribosomal subunit (LSU) > LSU processome > pre-60S ribosomal subunit nuclear assembly > PES-BOP1-WDR12 (PeBoW) complex > component WDR12 (1):
Pahal.2G438600
